Amino acid metabolism > aspartate group amino acid biosynthesis > aspartate-derived amino acids > methionine > L-homocysteine S-methyltransferase activities > methyl-tetrahydrofolate-dependent methionine synthase
Oryza sativa Japonica Group, MapMan bin assignment (MapMan store resource 541)

Identifier: 4.2.2.6.2.1
Parent bin: Amino acid metabolism > aspartate group amino acid biosynthesis > aspartate-derived amino acids > methionine > L-homocysteine S-methyltransferase activities

Genes assigned to this bin (2):
- LOC4352833 (5-methyltetrahydropteroyltriglutamate--homocysteine methyltransferase 2-like)
- LOC4352832 (5-methyltetrahydropteroyltriglutamate--homocysteine methyltransferase 1-like)
